# Valine, leucine and isoleucine biosynthesis - Xenorhabdus hominickii
KEGG pathway xho00290
Organism: Xenorhabdus hominickii (Prokaryotes > Bacteria > Enterobacteria > Xenorhabdus)
Genes are placed on KEGG's reference pathway by orthology. The organism may not use every step.
Class: Metabolism > Amino acid metabolism

Valine/isoleucine biosynthesis, pyruvate => valine / 2-oxobutanoate => isoleucine (module M00019, complete in this genome)
Step 1: Pyruvate => (S)-2-Acetolactate. (S)-2-Acetolactate + CO2 <=> 2 Pyruvate (R00226, EC 2.2.1.6). Catalysed by acetolactate synthase I/II/III large subunit: A9255_14310, A9255_11210; acetolactate synthase I/III small subunit: A9255_11205; acetolactate synthase II small subunit: ilvM (A9255_14305).
Step 2: (S)-2-Acetolactate <=> 3-Hydroxy-3-methyl-2-oxobutanoic acid (R05071, EC 1.1.1.86). Catalysed by ketol-acid reductoisomerase: A9255_14265.
Step 3: 3-Hydroxy-3-methyl-2-oxobutanoic acid <=> (R)-2,3-Dihydroxy-3-methylbutanoate. (R)-2,3-Dihydroxy-3-methylbutanoate + NADP+ <=> 3-Hydroxy-3-methyl-2-oxobutanoic acid + NADPH + H+ (R04440, EC 1.1.1.86). Catalysed by ketol-acid reductoisomerase: A9255_14265.
Alternative to steps 2-3: (S)-2-Acetolactate => (R)-2,3-Dihydroxy-3-methylbutanoate. (R)-2,3-Dihydroxy-3-methylbutanoate + NADP+ <=> (S)-2-Acetolactate + NADPH + H+ (R04439, EC 1.1.1.86). Catalysed by ketol-acid reductoisomerase: A9255_14265.
Step 4: (R)-2,3-Dihydroxy-3-methylbutanoate => 3-Methyl-2-oxobutanoic acid. (R)-2,3-Dihydroxy-3-methylbutanoate <=> 3-Methyl-2-oxobutanoic acid + H2O (R04441, EC 4.2.1.9). Catalysed by dihydroxy-acid dehydratase: A9255_14295.
Step 5: 3-Methyl-2-oxobutanoic acid => L-Valine. L-Valine + 2-Oxoglutarate <=> 3-Methyl-2-oxobutanoic acid + L-Glutamate (R01214, EC 2.6.1.42). Catalysed by branched-chain amino acid aminotransferase: A9255_14300.
Step 6: New starting compound: 2-Oxobutanoate => (S)-2-Aceto-2-hydroxybutanoate. Pyruvate + 2-Oxobutanoate <=> (S)-2-Aceto-2-hydroxybutanoate + CO2 (R08648, EC 2.2.1.6). Catalysed by acetolactate synthase I/II/III large subunit: A9255_14310, A9255_11210; acetolactate synthase I/III small subunit: A9255_11205; acetolactate synthase II small subunit: ilvM.
Step 7: (S)-2-Aceto-2-hydroxybutanoate <=> (R)-3-Hydroxy-3-methyl-2-oxopentanoate (R05069, EC 1.1.1.86). Catalysed by ketol-acid reductoisomerase: A9255_14265.
Step 8: (R)-3-Hydroxy-3-methyl-2-oxopentanoate <=> (R)-2,3-Dihydroxy-3-methylpentanoate. (R)-2,3-Dihydroxy-3-methylpentanoate + NADP+ <=> (R)-3-Hydroxy-3-methyl-2-oxopentanoate + NADPH + H+ (R05068, EC 1.1.1.86). Catalysed by ketol-acid reductoisomerase: A9255_14265.
Step 9: (R)-2,3-Dihydroxy-3-methylpentanoate => (S)-3-Methyl-2-oxopentanoic acid. (R)-2,3-Dihydroxy-3-methylpentanoate <=> (S)-3-Methyl-2-oxopentanoic acid + H2O (R05070, EC 4.2.1.9). Catalysed by dihydroxy-acid dehydratase: A9255_14295.
Step 10: (S)-3-Methyl-2-oxopentanoic acid => L-Isoleucine. L-Isoleucine + 2-Oxoglutarate <=> (S)-3-Methyl-2-oxopentanoic acid + L-Glutamate (R02199, EC 2.6.1.42). Catalysed by branched-chain amino acid aminotransferase: A9255_14300.

Leucine biosynthesis, 2-oxoisovalerate => 2-oxoisocaproate (module M00432, complete in this genome)
Step 1: 3-Methyl-2-oxobutanoic acid + Acetyl-CoA => alpha-Isopropylmalate. alpha-Isopropylmalate + CoA <=> Acetyl-CoA + 3-Methyl-2-oxobutanoic acid + H2O (R01213, EC 2.3.3.13). Catalysed by 2-isopropylmalate synthase: A9255_11225.
Step 2: alpha-Isopropylmalate <=> (2R,3S)-3-Isopropylmalate. alpha-Isopropylmalate <=> 2-Isopropylmaleate + H2O (R03968, EC 4.2.1.33). Catalysed by 3-isopropylmalate/(R)-2-methylmalate dehydratase large subunit: A9255_11305; 3-isopropylmalate/(R)-2-methylmalate dehydratase small subunit: A9255_11300. Then: (2R,3S)-3-Isopropylmalate <=> 2-Isopropylmaleate + H2O (R04001, EC 4.2.1.33). Catalysed by 3-isopropylmalate/(R)-2-methylmalate dehydratase large subunit: A9255_11305; 3-isopropylmalate/(R)-2-methylmalate dehydratase small subunit: A9255_11300.
Step 3: (2R,3S)-3-Isopropylmalate => 4-Methyl-2-oxopentanoate. (2R,3S)-3-Isopropylmalate + NAD+ <=> (2S)-2-Isopropyl-3-oxosuccinate + NADH + H+ (R04426, EC 1.1.1.85). Catalysed by 3-isopropylmalate dehydrogenase: A9255_11230. Then: 4-Methyl-2-oxopentanoate + CO2 <=> (2S)-2-Isopropyl-3-oxosuccinate (R01652). Non-enzymatic.

Isoleucine biosynthesis, pyruvate => 2-oxobutanoate (module M00535, partly present)
Step 1: Pyruvate => (R)-2-Methylmalate. Reaction R07399. No gene is listed for this step.
Step 2: (R)-2-Methylmalate => 2-Methylmaleate. (R)-2-Methylmalate <=> 2-Methylmaleate + H2O (R03896, EC 4.2.1.35). Catalysed by 3-isopropylmalate/(R)-2-methylmalate dehydratase large subunit: A9255_11305; 3-isopropylmalate/(R)-2-methylmalate dehydratase small subunit: A9255_11300.
Step 3: 2-Methylmaleate => D-erythro-3-Methylmalate. 2-Methylmaleate + H2O <=> D-erythro-3-Methylmalate (R03898, EC 4.2.1.35). Catalysed by 3-isopropylmalate/(R)-2-methylmalate dehydratase large subunit: A9255_11305; 3-isopropylmalate/(R)-2-methylmalate dehydratase small subunit: A9255_11300.
Step 4: D-erythro-3-Methylmalate => 2-Oxobutanoate. 2-Oxobutanoate + CO2 + NADH + H+ <=> D-erythro-3-Methylmalate + NAD+ (R00994, EC 1.1.1.85). Catalysed by 3-isopropylmalate dehydrogenase: A9255_11230.

Further reactions
L-Threonine => 2-Oxobutanoate. L-Threonine <=> 2-Oxobutanoate + Ammonia (R00996, EC 4.3.1.19). Catalysed by threonine dehydratase: A9255_14290.
3-Methyl-2-oxobutanoic acid <=> L-Valine. L-Valine + Pyruvate <=> 3-Methyl-2-oxobutanoic acid + L-Alanine (R01215, EC 2.6.1.66). Catalysed by valine--pyruvate aminotransferase: A9255_16130; alanine-synthesizing transaminase: A9255_01750.
L-Leucine <=> 4-Methyl-2-oxopentanoate. L-Leucine + 2-Oxoglutarate <=> 4-Methyl-2-oxopentanoate + L-Glutamate (R01090, EC 2.6.1.42). Catalysed by branched-chain amino acid aminotransferase: A9255_14300.

Modules complete in this genome
Valine/isoleucine biosynthesis, pyruvate => valine / 2-oxobutanoate => isoleucine (M00019)
Isoleucine biosynthesis, threonine => 2-oxobutanoate => isoleucine (M00570)
Leucine biosynthesis, 2-oxoisovalerate => 2-oxoisocaproate (M00432)
